Phosphatidylinositol phosphate biosynthesis in Geodermatophilus poikilotrophus

Class: Phospholipid metabolism. Proteins placed by automatic annotation (unreviewed entries).

Member. Genes: SAMN04488546_1067 (A0A1I0B1E3)
  a CDP-1,2-diacyl-sn-glycerol + 1D-myo-inositol 3-phosphate = a 1,2-diacyl-sn-glycero-3-phospho-(1D-myo-inositol-3-phosphate) + CMP + H(+) [RHEA:60504]
  1,2-di-(9Z-octadecenoyl)-sn-glycero-3-cytidine-5'-diphosphate + 1D-myo-inositol 3-phosphate = 1,2-di-(9Z-octadecenoyl)-sn-glycero-3-phospho-(1D-myo-inositol-3-phosphate) + CMP + H(+) [RHEA:61216]
